DTDP-L-rhamnose biosynthesis in Desulfoluna butyratoxydans

Class: Carbohydrate biosynthesis. Proteins placed by automatic annotation (unreviewed entries).

Member: dTDP-4-dehydrorhamnose 3,5-epimerase (EC 5.1.3.13). Genes: MSL71_51760 (A0A4U8YSV2)
  dTDP-4-dehydro-6-deoxy-alpha-D-glucose = dTDP-4-dehydro-beta-L-rhamnose [RHEA:16969]
Member: dTDP-4-dehydrorhamnose reductase (EC 1.1.1.133). Genes: MSL71_51770 (A0A4U8YV60)
  dTDP-beta-L-rhamnose + NADP(+) = dTDP-4-dehydro-beta-L-rhamnose + NADPH + H(+) [RHEA:21796]
